One subsystem of AGORA2 Oceanobacillus picturae strain S1, a genome-scale metabolic model of Oceanobacillus picturae strain S1, version 2.01: 8 reactions and 8 genes.
Reactions are grouped by the subsystem they have in other AGORA2 strains.

reaction | equation | compartment | EC | gene rule | PMID
acetyl-CoA C-acyltransferase (butanoyl-CoA) (r) | Acetyl-CoA + Butanoyl-CoA ⇌ 3-Oxohexanoyl-CoA + CoA | cytoplasm | 2.3.1.16 | g.242144.CDS.3434 or g.242144.CDS.2159 or g.242144.CDS.1777 or g.242144.CDS.3327 or g.242144.CDS.1777 or g.242144.CDS.3327 or g.242144.CDS.2159 | -
acetyl-CoA C-acyltransferase (hexanoyl-CoA) (r) | Acetyl-CoA + Hexanoyl-CoA (n-C6:0CoA) ⇌ 3-Oxooctanoyl-CoA + CoA | cytoplasm | 2.3.1.16 | g.242144.CDS.3434 or g.242144.CDS.2159 or g.242144.CDS.1777 or g.242144.CDS.3327 | -
acetyl-CoA C-acyltransferase (octanoyl-CoA) (r) | Acetyl-CoA + Octanoyl-CoA (n-C8:0CoA) ⇌ 3-Oxodecanoyl-CoA + CoA | cytoplasm | 2.3.1.16 | g.242144.CDS.3434 or g.242144.CDS.2159 or g.242144.CDS.1777 or g.242144.CDS.3327 | -
acetyl-CoA C-acyltransferase (decanoyl-CoA) (r) | Acetyl-CoA + Decanoyl-CoA (n-C10:0CoA) ⇌ 3-Oxododecanoyl-CoA + CoA | cytoplasm | 2.3.1.16 | g.242144.CDS.3434 or g.242144.CDS.3327 or g.242144.CDS.1777 or g.242144.CDS.2159 | -
acetyl-CoA C-acyltransferase (dodecanoyl-CoA) (r) | Acetyl-CoA + Dodecanoyl-CoA (n-C12:0CoA) ⇌ 3-Oxotetradecanoyl-CoA + CoA | cytoplasm | 2.3.1.16 | g.242144.CDS.3434 or g.242144.CDS.2159 or g.242144.CDS.3327 or g.242144.CDS.1777 | -
acetyl-CoA C-acyltransferase (tetradecanoyl-CoA) (r) | Acetyl-CoA + Tetradecanoyl-CoA (n-C14:0CoA) ⇌ 3-oxopalmitoyl-CoA(4-) + CoA | cytoplasm | 2.3.1.16 | g.242144.CDS.3434 or g.242144.CDS.1777 or g.242144.CDS.3327 or g.242144.CDS.2159 | -
Acetyl Coenzyme A Acp Transacylase | acyl carrier protein + Acetyl-CoA ⇌ Acetyl-ACP + CoA | cytoplasm | 2.3.1.38 | (g.242144.CDS.1917 or g.242144.CDS.1714) and g.242144.CDS.1330 | -
Malonyl Coenzyme A-Acp Transacylase | acyl carrier protein + Malonyl-CoA ⇌ CoA + Malonyl-[acyl-carrier protein] | cytoplasm | 2.3.1.85 | g.242144.CDS.765 | -

Subsystem: Fatty acid oxidation